# Coenzyme metabolism > FMN/FAD biosynthesis > FMN hydrolase

Organism: Brassica rapa
Source: MapMan bin assignment (PLAZA 5.0)

Genes assigned to this bin (1):
- BraA07t30276Z

Identifier: 7.10.10
Parent bin: Coenzyme metabolism > FMN/FAD biosynthesis
